PCSK9-mediated LDL receptor degradation
Organism: Rattus norvegicus. WikiPathways WP2846.
This pathway was inferred from Homo sapiens pathway WP2846.gpml (WP2846_r135533) with a 100.0% conversion rate.
Classified as: lipoprotein metabolic pathway; cholesterol metabolic pathway; hepatocyte

Exogenously, circulating PCSK9 (Proprotein convertase subtilisin/kexin type 9) protein binds to LDLR (LDL receptor). Once internalized into the liver cell, the PCSK9 protein directs the LDLR to the lysosome for degradation. Intrinsically, PCSK9, which is secreted from the Golgi apparatus, binds the LDLR before it reaches the cell surface, leading it to lysosomal degradation. However, the precise mechanisms by which the intrinsic degradation pathway operates are still unknown. Abbreviations: LDLR, LDL receptor; PCSK9, proprotein convertase subtilisin/kexin type 9.

Interactions (the order is not curated; it follows the arrows of the diagram):
1. Pcsk9 -> Pcsk9:Ldlr complex
2. Pcsk9:Ldlr complex -> Pcsk9:Ldlr complex
3. Ldlr -> Pcsk9:Ldlr complex
4. Ldlr -> Ldlr
5. nucleus -> nucleus
6. Pcsk9:Ldlr complex => nucleus
7. Pcsk9 [golgi apparatus] => Pcsk9:Ldlr complex
8. Pcsk9 [golgi apparatus] -> Pcsk9

Genes and proteins (2): Ldlr, Pcsk9

Metabolites: LDL cholesterol

Diagram labels: Hepatocyte; Endocytosis; Endosome; LDL-receptor recycling; LDL-receptor synthesis; Lysosomal degradation; Secretion
References:
- Brautbar A et al. (2011) Pharmacological strategies for lowering LDL cholesterol: statins and beyond. Nat Rev Cardiol. PMID 21321561